Organism: Achromobacter pestifer. Proteins placed by automatic annotation (unreviewed entries).

Member: dTDP-4-dehydrorhamnose 3,5-epimerase (EC 5.1.3.13). Genes: rmlC_2 (LMG3431_04708, A0A6S6ZVA5), rfbC (FOC84_13900, A0A7D4HZK4)
  dTDP-4-dehydro-6-deoxy-alpha-D-glucose = dTDP-4-dehydro-beta-L-rhamnose [RHEA:16969]
Member: dTDP-4-dehydrorhamnose reductase (EC 1.1.1.133). Genes: rfbD_2 (LMG3431_04710, A0A6S6ZMJ7), rfbD_1 (LMG3431_04551, A0A6S7AUF1), rfbD (FOC84_13905, A0A7D4HR84)
  dTDP-beta-L-rhamnose + NADP(+) = dTDP-4-dehydro-beta-L-rhamnose + NADPH + H(+) [RHEA:21796]

Pathway: dTDP-L-rhamnose biosynthesis (carbohydrate biosynthesis) in Achromobacter pestifer.
